KEGG_SMALL_SUBUNIT_RIBOSOMAL_PROTEIN_S16E
Populus trichocarpa, PlantGSEA

small subunit ribosomal protein S16e

Genes (3):
Potri.001G304700, Potri.008G150000, Potri.010G091000
